Pathway: Peroxisome - Conger conger (European conger)
KEGG pathway ccog04146
Organism: Conger conger (European conger) (Eukaryotes > Animals > Fishes > other Teleostei)
Projected from a reference pathway through KEGG orthologs, so not all of it need apply to this organism.
Class: Cellular Processes > Transport and catabolism

Peroxisomes are essential organelles that play a key role in redox signalling and lipid homeostasis. They contribute to many crucial metabolic processes such as fatty acid oxidation, biosynthesis of ether lipids and free radical detoxification. The biogenesis of peroxisomes starts with the early peroxins PEX3, PEX16 and PEX19 and proceeds via several steps. The import of membrane proteins into peroxisomes needs PEX19 for recognition, targeting and insertion via docking at PEX3. Matrix proteins in the cytosol are recognized by peroxisomal targeting signals (PTS) and transported to the docking complex at the peroxisomal membrane. Peroxisomes' deficiencies lead to severe and often fatal inherited peroxisomal disorders (PD). PDs are usually classified in two groups. The first group is disorders of peroxisome biogenesis which include Zellweger syndrome, and the second group is single peroxisomal enzyme deficiencies.

## Interactions and regulation (reference wiring, genes placed by orthology)
- pex1 is linked to pex6 (relation type not given).
- pex6 is linked to pex26 (relation type not given).
- pex7 is linked to pex5/pex5la/133128857 [PEX5] (relation type not given).
- pex5/pex5la/133128857 [PEX5] is linked to pex14 (relation type not given).
- pex13 is linked to pex14 (relation type not given).

## Genes
- idh2 (133111666): LOW QUALITY PROTEIN: isocitrate dehydrogenase [NADP], mitochondrial [K00031; EC 1.1.1.42]
- 133116163: isocitrate dehydrogenase [K00031; EC 1.1.1.42]
- idh1 (133124255): isocitrate dehydrogenase [NADP] cytoplasmic isoform X1 [K00031; EC 1.1.1.42]
- xdh (133139114): xanthine dehydrogenase/oxidase [K00106; EC 1.17.1.4, 1.17.3.2]
- acox1 (133121852): peroxisomal acyl-coenzyme A oxidase 1 isoform X1 [K00232; EC 1.3.3.6]
- acox3 (133135136): peroxisomal acyl-coenzyme A oxidase 3 isoform X1 [K00232; EC 1.3.3.6]
- ddo (133130411): D-aspartate oxidase isoform X1 [K00272; EC 1.4.3.1]
- 133139896: D-amino-acid oxidase [K00273; EC 1.4.3.3]
- pipox (133108525): sarcosine oxidase / L-pipecolate oxidase [K00306; EC 1.5.3.1, 1.5.3.7]
- paox (133118273): N1-acetylpolyamine oxidase [K00308; EC 1.5.3.13]
- phyh (133140436): phytanoyl-CoA hydroxylase [K00477; EC 1.14.11.18]
- cratb (133136718): carnitine O-acetyltransferase b [K00624; EC 2.3.1.7]
- agps (133124865): alkyldihydroxyacetonephosphate synthase [K00803; EC 2.5.1.26]
- agxta (133127787): alanine--glyoxylate and serine--pyruvate aminotransferase a [K00830; EC 2.6.1.44, 2.6.1.45, 2.6.1.51]
- agxtb (133129253): alanine--glyoxylate and serine--pyruvate aminotransferase b [K00830; EC 2.6.1.44, 2.6.1.45, 2.6.1.51]
- mvk (133140756): mevalonate kinase [K00869; EC 2.7.1.36]
- mlycd (133130403): malonyl-CoA decarboxylase, mitochondrial [K01578; EC 4.1.1.9]
- hmgcl (133109627): hydroxymethylglutaryl-CoA lyase [K01640; EC 4.1.3.4]
- hmgcll1 (133118295): hydroxymethylglutaryl-CoA lyase [K01640; EC 4.1.3.4]
- amacr (133142221): alpha-methylacyl-CoA racemase [K01796; EC 5.1.99.4]
- acsl3a (133108096): long-chain-fatty-acid---CoA ligase [K01897; EC 6.2.1.3]
- acsl5 (133119668): long-chain-fatty-acid---CoA ligase [K01897; EC 6.2.1.3]
- acsl4a (133123275): long-chain-fatty-acid---CoA ligase [K01897; EC 6.2.1.3]
- 133129057: long-chain-fatty-acid---CoA ligase [K01897; EC 6.2.1.3]
- acsl1a (133130336): long-chain-fatty-acid---CoA ligase [K01897; EC 6.2.1.3]
- acsl6 (133132479): long-chain-fatty-acid---CoA ligase [K01897; EC 6.2.1.3]
- 133134818: long-chain-fatty-acid---CoA ligase [K01897; EC 6.2.1.3]
- acsl2 (133140023): long-chain-fatty-acid---CoA ligase [K01897; EC 6.2.1.3]
- nudt13 (133122520): nucleoside diphosphate-linked moiety X motif 13 [K03426; EC 3.6.1.22]
- nudt12 (133140701): peroxisomal NADH pyrophosphatase NUDT12 [K03426; EC 3.6.1.22]
- cat (133111148): catalase [K03781; EC 1.11.1.6]
- sod2 (133128071): superoxide dismutase, Fe-Mn family [K04564; EC 1.15.1.1]
- sod1 (133132383): superoxide dismutase, Cu-Zn family [K04565; EC 1.15.1.1]
- abcd1 (133138740): ATP-binding cassette, subfamily D (ALD), member 1 [K05675; EC 7.6.2.4]
- abcd3a (133127100): ATP-binding cassette, subfamily D (ALD), member 3 [K05677; EC 7.6.2.4]
- 133128653: ATP-binding cassette, subfamily D (ALD), member 3 [K05677; EC 7.6.2.4]
- abcd4 (133128476): ATP-binding cassette, subfamily D (ALD), member 4 [K05678; EC 7.6.2.8]
- crot (133122359): carnitine O-octanoyltransferase [K05940; EC 2.3.1.137]
- pex2 (133127338): peroxin-2 [K06664; EC 2.3.2.27, 2.3.2.36]
- acaa1 (133127386): acetyl-CoA acyltransferase 1 [K07513; EC 2.3.1.16]
- ehhadh (133123744): peroxisomal bifunctional enzyme isoform X1 [K07514; EC 4.2.1.17, 1.1.1.35, 5.3.3.8]
- pecr (133124344): peroxisomal trans-2-enoyl-CoA reductase [K07753; EC 1.3.1.38]
- ephx2 (133108085): soluble epoxide hydrolase / lipid-phosphate phosphatase [K08726; EC 3.3.2.10, 3.1.3.76]
- scp2a (133129027): sterol carrier protein 2 [K08764; EC 2.3.1.176]
- dhrs4 (133114653): dehydrogenase/reductase SDR family member 4 [K11147; EC 1.1.-.-]
- prdx5 (133123309): peroxiredoxin 5 [K11187; EC 1.11.1.24]
- 133132976: peroxiredoxin 5 [K11187; EC 1.11.1.24]
- hao2 (133116269): (S)-2-hydroxy-acid oxidase [K11517; EC 1.1.3.15]
- hao1 (133138549): (S)-2-hydroxy-acid oxidase [K11517; EC 1.1.3.15]
- 133140995: (S)-2-hydroxy-acid oxidase [K11517; EC 1.1.3.15]
- acot8 (133110392): acyl-CoA thioesterase 8 [K11992; EC 3.1.2.27]
- hacl1 (133133750): 2-hydroxyacyl-CoA lyase [K12261; EC 4.1.2.63]
- hsd17b4 (133140704): (3R)-3-hydroxyacyl-CoA dehydrogenase / 3a,7a,12a-trihydroxy-5b-cholest-24-enoyl-CoA hydratase / enoyl-CoA hydratase 2 [K12405; EC 1.1.1.-, 4.2.1.107, 4.2.1.119]
- decr2 (133121690): 2,4-dienoyl-CoA reductase [(3E)-enoyl-CoA-producing], peroxisomal [K13237; EC 1.3.1.124]
- pmvk (133123298): phosphomevalonate kinase [K13273; EC 2.7.4.2]
- 133123346: glutathione S-transferase kappa 1 [K13299; EC 2.5.1.18]
- 133124704: glutathione S-transferase kappa 1 [K13299; EC 2.5.1.18]
- 133131122: glutathione S-transferase kappa 1 [K13299; EC 2.5.1.18]
- 133131140: glutathione S-transferase kappa 1 [K13299; EC 2.5.1.18]
- pex16 (133111321): peroxin-16 [K13335]
- 133130794: peroxin-16 [K13335]
- pex3 (133129035): peroxin-3 [K13336]
- pex19 (133136497): peroxin-19 [K13337]
- pex1 (133136928): peroxin-1 [K13338; EC 3.6.4.-]
- pex6 (133121694): peroxin-6 [K13339; EC 3.6.4.-]
- pex26 (133135070): peroxin-26 [K13340]
- pex7 (133129756): peroxin-7 [K13341]
- pex5 (133124706): peroxin-5 [K13342]
- pex5la (133126657): peroxin-5 [K13342]
- 133128857: peroxin-5 [K13342]
- pex14 (133138782): peroxin-14 [K13343]
- pex13 (133122812): peroxin-13 [K13344]
- pex12 (133132283): peroxin-12 [K13345]
- pex10 (133139156): peroxin-10 [K13346; EC 2.3.2.27]
- pxmp2 (133140810): peroxisomal membrane protein 2 [K13347]
- mpv17l2 (133128585): protein Mpv17 [K13348]
- mpv17 (133129490): protein Mpv17 [K13348]
- si:ch211-120k19.1 (133107663): Mpv17-like protein [K13349]
- mpv17l (133113894): Mpv17-like protein [K13349]
- 133122780: Mpv17-like protein [K13349]
- pxmp4 (133110465): peroxisomal membrane protein 4 [K13350]
- pex11a (133111493): peroxin-11A [K13351]
- pex11b (133137396): peroxin-11B [K13352]
- pex11g (133126287): peroxin-11C [K13353]
- slc25a17l (133114474): solute carrier family 25 (peroxisomal adenine nucleotide transporter), member 17 [K13354]
- slc25a17 (133114710): solute carrier family 25 (peroxisomal adenine nucleotide transporter), member 17 [K13354]
- nudt19 (133111522): acyl-coenzyme A diphosphatase NUDT19, mitochondrial [K13355; EC 3.6.1.77]
- 133112121: acyl-coenzyme A diphosphatase NUDT19, mitochondrial [K13355; EC 3.6.1.77]
- far1 (133111554): alcohol-forming fatty acyl-CoA reductase [K13356; EC 1.2.1.84]
- si:dkey-97m3.1 (133134996): alcohol-forming fatty acyl-CoA reductase [K13356; EC 1.2.1.84]
- nudt7 (133130857): peroxisomal coenzyme A diphosphatase NUDT7 [K17879; EC 3.6.1.77]
